RNA biosynthesis > transcriptional regulation > NIN-like  transcription factor superfamily > transcription factor (RKD)
Triticum turgidum, MapMan bin assignment (PLAZA 5.0)

Identifier: 15.5.6.1
Parent bin: RNA biosynthesis > transcriptional regulation > NIN-like  transcription factor superfamily

Genes assigned to this bin (8):
TRITD7Bv1G038680, TRITD6Bv1G179330, TRITD2Bv1G200380, TRITD7Av1G259950, TRITD7Av1G061570, TRITD2Av1G238830, TRITD6Av1G189050, TRITD2Av1G238810
